Polyprenyl Metabolism in Erythrobacter atlanticus s21 N3
Subsystem of EMBL GEMs Erythrobacter atlanticus s21 N3, a genome-scale metabolic model of Erythrobacter atlanticus s21 N3. It holds 3 reactions and 2 genes.
The model file names no subsystems; reactions are grouped by the subsystem or pathway that their identifiers have in BiGG, VMH, KEGG or MetaCyc, so a group may be only a fragment of its pathway.

1. Decaprenyl synthase, EC 2.5.1.91
   Farnesyl diphosphate + 7 Isopentenyl diphosphate -> 7 Diphosphate + All trans Decaprenyl diphosphate  (cytosol)
   Genes: WP_082863775.1

2. Undecaprenyl-diphosphate synthase
   Isopentenyl diphosphate + All trans Decaprenyl diphosphate -> Diphosphate + Undecaprenyl diphosphate  (cytosol)
   Genes: WP_082863775.1

3. 2C-methyl-D-erythritol 2,4 cyclodiphosphate dehydratase
   2-C-methyl-D-erythritol 2,4-cyclodiphosphate + H+ -> 1-hydroxy-2-methyl-2-(E)-butenyl 4-diphosphate + H2O  (cytosol)
   Genes: WP_048886712.1